Pathway: Pyrimidine metabolism - Salinicoccus sp. HZC-1
KEGG pathway sahz00240
Organism: Salinicoccus sp. HZC-1 (Prokaryotes > Bacteria > Bacilli > Salinicoccus)
Projected from a reference pathway through KEGG orthologs, so not all of it need apply to this organism.
Only part of this genome's gene assignments is listed here.
Class: Metabolism > Nucleotide metabolism

[Pyrimidine deoxyribonucleotide biosynthesis, UDP => dTTP (module M00938, partly present)]
1) UDP => dUDP. dUDP + Thioredoxin disulfide + H2O <=> Thioredoxin + UDP (R02018, EC 1.17.4.1). Catalysed by ribonucleoside-diphosphate reductase alpha chain: nrdE (ACKRAT_02175).
2) dUDP <=> dUTP. ATP + dUDP <=> ADP + dUTP (R02331, EC 2.7.4.6). Catalysed by nucleoside-diphosphate kinase: ndk (ACKRAT_07090).
3) dUTP => dUMP. Reaction R02100.
4) dUMP => dTMP. dUMP + 5,10-Methylenetetrahydrofolate <=> Dihydrofolate + dTMP (R02101, EC 2.1.1.45). Catalysed by thymidylate synthase: ACKRAT_07300.
5) dTMP => dTDP. ATP + dTMP <=> ADP + dTDP (R02094, EC 2.7.4.9). Catalysed by dTMP kinase: tmk (ACKRAT_14185).
6) dTDP <=> dTTP. ATP + dTDP <=> ADP + dTTP (R02093, EC 2.7.4.6). Catalysed by nucleoside-diphosphate kinase: ndk.

[Deoxyribonucleotide biosynthesis, ADP/GDP/CDP/UDP => dATP/dGTP/dCTP/dUTP (module M00053, partly present)]
1) ADP => dADP. dADP + Thioredoxin disulfide + H2O <=> Thioredoxin + ADP (R02017, EC 1.17.4.1). Catalysed by ribonucleoside-diphosphate reductase alpha chain: nrdE.
2) dADP => dATP. ATP + dADP <=> ADP + dATP (R01137, EC 2.7.4.6). Catalysed by nucleoside-diphosphate kinase: ndk.
3) New starting compound: GDP => dGDP. dGDP + Thioredoxin disulfide + H2O <=> GDP + Thioredoxin (R02019, EC 1.17.4.1). Catalysed by ribonucleoside-diphosphate reductase alpha chain: nrdE.
4) dGDP => dGTP. ATP + dGDP <=> ADP + dGTP (R01857, EC 2.7.4.6). Catalysed by nucleoside-diphosphate kinase: ndk.
5) New starting compound: CDP => dCDP. dCDP + Thioredoxin disulfide + H2O <=> Thioredoxin + CDP (R02024, EC 1.17.4.1). Catalysed by ribonucleoside-diphosphate reductase alpha chain: nrdE.
6) dCDP <=> dCTP. ATP + dCDP <=> ADP + dCTP (R02326, EC 2.7.4.6). Catalysed by nucleoside-diphosphate kinase: ndk.
7) New starting compound: UDP => dUDP. Reaction R02018 (nrdE), as in step 1 of module M00938.
8) dUDP <=> dUTP. Reaction R02331 (ndk), as in step 2 of module M00938.

[Pyrimidine ribonucleotide biosynthesis, UMP => UDP/UTP,CDP/CTP (module M00052, partly present)]
1) UMP <=> UDP. ATP + UMP <=> ADP + UDP (R00158, EC 2.7.4.22). Catalysed by uridylate kinase: pyrH (ACKRAT_05405).
2) UDP <=> UTP. ATP + UDP <=> ADP + UTP (R00156, EC 2.7.4.6). Catalysed by nucleoside-diphosphate kinase: ndk.
3) UTP => CTP. Reaction R00571 or R00573.
4) CTP <=> CDP. ATP + CDP <=> ADP + CTP (R00570, EC 2.7.4.6). Catalysed by nucleoside-diphosphate kinase: ndk.

[Further reactions]
* L-Glutamine => Carbamoyl phosphate. 2 ATP + L-Glutamine + HCO3- + H2O <=> 2 ADP + Orthophosphate + L-Glutamate + Carbamoyl phosphate (R00575, EC 6.3.5.5). Catalysed by carbamoyl-phosphate synthase large subunit: ACKRAT_12305; carbamoyl-phosphate synthase small subunit: carA (ACKRAT_05075).
* (S)-Dihydroorotate <=> Orotate. (S)-Dihydroorotate + NAD+ <=> Orotate + H+ + NADH (R01869, EC 1.3.1.14). Catalysed by dihydroorotate dehydrogenase electron transfer subunit: ACKRAT_05085.
* Orotate + 5-Phospho-alpha-D-ribose 1-diphosphate <=> Orotidine 5'-phosphate. Orotidine 5'-phosphate + Diphosphate <=> Orotate + 5-Phospho-alpha-D-ribose 1-diphosphate (R01870, EC 2.4.2.10). Catalysed by orotate phosphoribosyltransferase: pyrE (ACKRAT_05100).
* Orotidine 5'-phosphate => UMP. Orotidine 5'-phosphate <=> UMP + CO2 (R00965, EC 4.1.1.23). Catalysed by orotidine-5'-phosphate decarboxylase: pyrF (ACKRAT_05095).
* Uracil => UMP. UMP + Diphosphate <=> Uracil + 5-Phospho-alpha-D-ribose 1-diphosphate (R00966, EC 2.4.2.9). Catalysed by uracil phosphoribosyltransferase: upp (ACKRAT_12135); pyrimidine operon attenuation protein / uracil phosphoribosyltransferase: pyrR (ACKRAT_05055).
* Uridine => UMP. ATP + Uridine <=> ADP + UMP (R00964, EC 2.7.1.48). Catalysed by uridine kinase: udk (ACKRAT_06270).
* Uridine => UMP. UTP + Uridine <=> UDP + UMP (R00967). Catalysed by uridine kinase: udk.
* Uridine => UMP. GTP + Uridine <=> GDP + UMP (R00968, EC 2.7.1.48). Catalysed by uridine kinase: udk.
* Uridine => UMP. ITP + Uridine <=> IDP + UMP (R00970). Catalysed by uridine kinase: udk.
* Uridine => UMP. dGTP + Uridine <=> dGDP + UMP (R01880). Catalysed by uridine kinase: udk.
* Uridine => UMP. dTTP + Uridine <=> dTDP + UMP (R02097). Catalysed by uridine kinase: udk.
* Uridine => UMP. dCTP + Uridine <=> dCDP + UMP (R02327). Catalysed by uridine kinase: udk.
* Uridine => UMP. dUTP + Uridine <=> dUDP + UMP (R02332). Catalysed by uridine kinase: udk.
* dUMP => dUDP. ATP + dUMP <=> ADP + dUDP (R02098, EC 2.7.4.9). Catalysed by dTMP kinase: tmk.
* Cytidine => CMP. ATP + Cytidine <=> ADP + CMP (R00513, EC 2.7.1.48). Catalysed by uridine kinase: udk.
* Cytidine => CMP. UTP + Cytidine <=> UDP + CMP (R00516). Catalysed by uridine kinase: udk.
* CMP <=> CDP. ATP + CMP <=> ADP + CDP (R00512, EC 2.7.4.25). Catalysed by CMP/dCMP kinase: cmk (ACKRAT_07035).
* dCMP <=> dCDP. ATP + dCMP <=> ADP + dCDP (R01665, EC 2.7.4.25). Catalysed by CMP/dCMP kinase: cmk.
* 2'-Deoxy-5-hydroxymethylcytidine-5'-diphosphate => 2'-Deoxy-5-hydroxymethylcytidine-5'-triphosphate. 2'-Deoxy-5-hydroxymethylcytidine-5'-diphosphate + ATP <=> 2'-Deoxy-5-hydroxymethylcytidine-5'-triphosphate + ADP (R00139, EC 2.7.4.6). Catalysed by nucleoside-diphosphate kinase: ndk.
* Cytidine => CMP. GTP + Cytidine <=> GDP + CMP (R00517, EC 2.7.1.48). Catalysed by uridine kinase: udk.
* Cytidine => CMP. dATP + Cytidine <=> dADP + CMP (R01548). Catalysed by uridine kinase: udk.
* Cytidine => CMP. dGTP + Cytidine <=> dGDP + CMP (R02091). Catalysed by uridine kinase: udk.
* Cytidine => CMP. dCTP + Cytidine <=> dCDP + CMP (R02371). Catalysed by uridine kinase: udk.
* Cytidine => CMP. dUTP + Cytidine <=> dUDP + CMP (R02372). Catalysed by uridine kinase: udk.
